D-ribose degradation in Brevibacterium rongguiense

Class: Carbohydrate metabolism. Proteins placed by automatic annotation (unreviewed entries).

Sub-pathway: D-ribose 5-phosphate from beta-D-ribopyranose
Step 2 of 2: ribokinase (EC 2.7.1.15). Genes: rbsK (GSY69_03740, A0A6N9H5S9)
  D-ribose + ATP = D-ribose 5-phosphate + ADP + H(+) [RHEA:13697]
